Lipid IV(A) biosynthesis in Paragemmobacter straminiformis

Class: Glycolipid biosynthesis. Proteins placed by automatic annotation (unreviewed entries).

Sub-pathway: lipid IV(A) from (3R)-3-hydroxytetradecanoyl-[acyl-carrier-protein] and UDP-N-acetyl-alpha-D-glucosamine
Step 2 of 6: UDP-3-O-acyl-N-acetylglucosamine deacetylase (EC 3.5.1.108). Genes: lpxC (H7F16_17400, A0A842ICJ4)
  a UDP-3-O-[(3R)-3-hydroxyacyl]-N-acetyl-alpha-D-glucosamine + H2O = a UDP-3-O-[(3R)-3-hydroxyacyl]-alpha-D-glucosamine + acetate [RHEA:67816]
Step 6 of 6: tetraacyldisaccharide 4'-kinase (EC 2.7.1.130). Genes: lpxK (H7F16_11470, A0A842I907)
  a lipid A disaccharide + ATP = a lipid IVA + ADP + H(+) [RHEA:67840]
